Glycerol degradation via glycerol kinase pathway in Kutzneria kofuensis

Class: Polyol metabolism. Proteins placed by automatic annotation (unreviewed entries).

Sub-pathway: sn-glycerol 3-phosphate from glycerol
Step 1 of 1: glycerol kinase (EC 2.7.1.30). Genes: glpK (BJ998_002495, A0A7W9KET8), glpK (BJ998_002492, A0A7W9KEY9), glpK (BJ998_004680, A0A7W9NID1)
  glycerol + ATP = sn-glycerol 3-phosphate + ADP + H(+) [RHEA:21644]
